Ribosome - Dendrobates tinctorius (dyeing poison frog) (part 1 of 2)
KEGG pathway dtc03010
Organism: Dendrobates tinctorius (dyeing poison frog) (Eukaryotes > Animals > Amphibians > Anura)
The steps and any description are KEGG's general ones. This genome's genes are matched to them by orthology.
Class: Genetic Information Processing > Translation

Genes:
141059352: small subunit 18S ribosomal RNA [K01979]
141059353: small subunit 18S ribosomal RNA [K01979]
141059354: small subunit 18S ribosomal RNA [K01979]
141059355: small subunit 18S ribosomal RNA [K01979]
141059356: small subunit 18S ribosomal RNA [K01979]
141059359: small subunit 18S ribosomal RNA [K01979]
141059360: small subunit 18S ribosomal RNA [K01979]
141059361: small subunit 18S ribosomal RNA [K01979]
141059362: small subunit 18S ribosomal RNA [K01979]
141059363: small subunit 18S ribosomal RNA [K01979]
141059364: small subunit 18S ribosomal RNA [K01979]
141059365: small subunit 18S ribosomal RNA [K01979]
141059366: small subunit 18S ribosomal RNA [K01979]
141059367: small subunit 18S ribosomal RNA [K01979]
141059368: small subunit 18S ribosomal RNA [K01979]
141059371: small subunit 18S ribosomal RNA [K01979]
141059372: small subunit 18S ribosomal RNA [K01979]
141059373: small subunit 18S ribosomal RNA [K01979]
141059374: small subunit 18S ribosomal RNA [K01979]
141059375: small subunit 18S ribosomal RNA [K01979]
141059376: small subunit 18S ribosomal RNA [K01979]
141059377: small subunit 18S ribosomal RNA [K01979]
141059378: small subunit 18S ribosomal RNA [K01979]
141059379: small subunit 18S ribosomal RNA [K01979]
141059381: small subunit 18S ribosomal RNA [K01979]
141059383: small subunit 18S ribosomal RNA [K01979]
141059384: small subunit 18S ribosomal RNA [K01979]
141059385: small subunit 18S ribosomal RNA [K01979]
141059386: small subunit 18S ribosomal RNA [K01979]
141059387: small subunit 18S ribosomal RNA [K01979]
141059388: small subunit 18S ribosomal RNA [K01979]
141059389: small subunit 18S ribosomal RNA [K01979]
141059390: small subunit 18S ribosomal RNA [K01979]
141059392: small subunit 18S ribosomal RNA [K01979]
141059393: small subunit 18S ribosomal RNA [K01979]
141059395: small subunit 18S ribosomal RNA [K01979]
141059396: small subunit 18S ribosomal RNA [K01979]
141059397: small subunit 18S ribosomal RNA [K01979]
141059398: small subunit 18S ribosomal RNA [K01979]
141059399: small subunit 18S ribosomal RNA [K01979]
141059400: small subunit 18S ribosomal RNA [K01979]
141059401: small subunit 18S ribosomal RNA [K01979]
141059403: small subunit 18S ribosomal RNA [K01979]
141059404: small subunit 18S ribosomal RNA [K01979]
141059506: small subunit 18S ribosomal RNA [K01979]
141072964: small subunit 18S ribosomal RNA [K01979]
141075939: small subunit 18S ribosomal RNA [K01979]
141075945: small subunit 18S ribosomal RNA [K01979]
141075946: small subunit 18S ribosomal RNA [K01979]
141078167: small subunit 18S ribosomal RNA [K01979]
141078168: small subunit 18S ribosomal RNA [K01979]
141078170: small subunit 18S ribosomal RNA [K01979]
141078171: small subunit 18S ribosomal RNA [K01979]
141078172: small subunit 18S ribosomal RNA [K01979]
141078173: small subunit 18S ribosomal RNA [K01979]
141078174: small subunit 18S ribosomal RNA [K01979]
141078175: small subunit 18S ribosomal RNA [K01979]
141078176: small subunit 18S ribosomal RNA [K01979]
141078178: small subunit 18S ribosomal RNA [K01979]
141078179: small subunit 18S ribosomal RNA [K01979]
141078180: small subunit 18S ribosomal RNA [K01979]
141078294: small subunit 18S ribosomal RNA [K01979]
141078295: small subunit 18S ribosomal RNA [K01979]
141078296: small subunit 18S ribosomal RNA [K01979]
141078298: small subunit 18S ribosomal RNA [K01979]
141078299: small subunit 18S ribosomal RNA [K01979]
141078300: small subunit 18S ribosomal RNA [K01979]
141078301: small subunit 18S ribosomal RNA [K01979]
141078302: small subunit 18S ribosomal RNA [K01979]
141078303: small subunit 18S ribosomal RNA [K01979]
141078304: small subunit 18S ribosomal RNA [K01979]
141078305: small subunit 18S ribosomal RNA [K01979]
141078306: small subunit 18S ribosomal RNA [K01979]
141078307: small subunit 18S ribosomal RNA [K01979]
141078309: small subunit 18S ribosomal RNA [K01979]
141078310: small subunit 18S ribosomal RNA [K01979]
141078311: small subunit 18S ribosomal RNA [K01979]
141078312: small subunit 18S ribosomal RNA [K01979]
141078313: small subunit 18S ribosomal RNA [K01979]
141078314: small subunit 18S ribosomal RNA [K01979]
141078315: small subunit 18S ribosomal RNA [K01979]
141078316: small subunit 18S ribosomal RNA [K01979]
141078329: small subunit 18S ribosomal RNA [K01979]
141078330: small subunit 18S ribosomal RNA [K01979]
141078331: small subunit 18S ribosomal RNA [K01979]
141078332: small subunit 18S ribosomal RNA [K01979]
141078333: small subunit 18S ribosomal RNA [K01979]
141078334: small subunit 18S ribosomal RNA [K01979]
141078386: small subunit 18S ribosomal RNA [K01979]
141078387: small subunit 18S ribosomal RNA [K01979]
141078435: small subunit 18S ribosomal RNA [K01979]
141078436: small subunit 18S ribosomal RNA [K01979]
141078438: small subunit 18S ribosomal RNA [K01979]
141078439: small subunit 18S ribosomal RNA [K01979]
141078440: small subunit 18S ribosomal RNA [K01979]
141078442: small subunit 18S ribosomal RNA [K01979]
141078443: small subunit 18S ribosomal RNA [K01979]
141078444: small subunit 18S ribosomal RNA [K01979]
141078445: small subunit 18S ribosomal RNA [K01979]
141078446: small subunit 18S ribosomal RNA [K01979]
141078447: small subunit 18S ribosomal RNA [K01979]
141078448: small subunit 18S ribosomal RNA [K01979]
141078449: small subunit 18S ribosomal RNA [K01979]
141078450: small subunit 18S ribosomal RNA [K01979]
141078515: small subunit 18S ribosomal RNA [K01979]
141078517: small subunit 18S ribosomal RNA [K01979]
141078518: small subunit 18S ribosomal RNA [K01979]
141078520: small subunit 18S ribosomal RNA [K01979]
141078521: small subunit 18S ribosomal RNA [K01979]
141078522: small subunit 18S ribosomal RNA [K01979]
141078523: small subunit 18S ribosomal RNA [K01979]
141078524: small subunit 18S ribosomal RNA [K01979]
141078525: small subunit 18S ribosomal RNA [K01979]
141078526: small subunit 18S ribosomal RNA [K01979]
141078527: small subunit 18S ribosomal RNA [K01979]
141078528: small subunit 18S ribosomal RNA [K01979]
141078529: small subunit 18S ribosomal RNA [K01979]
141078531: small subunit 18S ribosomal RNA [K01979]
141078533: small subunit 18S ribosomal RNA [K01979]
141078534: small subunit 18S ribosomal RNA [K01979]
141078535: small subunit 18S ribosomal RNA [K01979]
141078536: small subunit 18S ribosomal RNA [K01979]
141078538: small subunit 18S ribosomal RNA [K01979]
141078539: small subunit 18S ribosomal RNA [K01979]
141078547: small subunit 18S ribosomal RNA [K01979]
141078766: small subunit 18S ribosomal RNA [K01979]
141078767: small subunit 18S ribosomal RNA [K01979]
141078768: small subunit 18S ribosomal RNA [K01979]
141078769: small subunit 18S ribosomal RNA [K01979]
141078770: small subunit 18S ribosomal RNA [K01979]
141078771: small subunit 18S ribosomal RNA [K01979]
141078772: small subunit 18S ribosomal RNA [K01979]
141078862: small subunit 18S ribosomal RNA [K01979]
141078868: small subunit 18S ribosomal RNA [K01979]
141078869: small subunit 18S ribosomal RNA [K01979]
141078881: small subunit 18S ribosomal RNA [K01979]
141078882: small subunit 18S ribosomal RNA [K01979]
141078883: small subunit 18S ribosomal RNA [K01979]
141078890: small subunit 18S ribosomal RNA [K01979]
141078891: small subunit 18S ribosomal RNA [K01979]
141078892: small subunit 18S ribosomal RNA [K01979]
141078893: small subunit 18S ribosomal RNA [K01979]
141078895: small subunit 18S ribosomal RNA [K01979]
141078897: small subunit 18S ribosomal RNA [K01979]
141078898: small subunit 18S ribosomal RNA [K01979]
141078899: small subunit 18S ribosomal RNA [K01979]
141078965: small subunit 18S ribosomal RNA [K01979]
141078966: small subunit 18S ribosomal RNA [K01979]
141078967: small subunit 18S ribosomal RNA [K01979]
141078969: small subunit 18S ribosomal RNA [K01979]
141078970: small subunit 18S ribosomal RNA [K01979]
141078971: small subunit 18S ribosomal RNA [K01979]
141078972: small subunit 18S ribosomal RNA [K01979]
141078973: small subunit 18S ribosomal RNA [K01979]
141078975: small subunit 18S ribosomal RNA [K01979]
141078976: small subunit 18S ribosomal RNA [K01979]
141078977: small subunit 18S ribosomal RNA [K01979]
141079199: small subunit 18S ribosomal RNA [K01979]
141079200: small subunit 18S ribosomal RNA [K01979]
141079215: small subunit 18S ribosomal RNA [K01979]
141079216: small subunit 18S ribosomal RNA [K01979]
141079217: small subunit 18S ribosomal RNA [K01979]
141079218: small subunit 18S ribosomal RNA [K01979]
141079219: small subunit 18S ribosomal RNA [K01979]
141079221: small subunit 18S ribosomal RNA [K01979]
141079222: small subunit 18S ribosomal RNA [K01979]
141079223: small subunit 18S ribosomal RNA [K01979]
141079224: small subunit 18S ribosomal RNA [K01979]
141079225: small subunit 18S ribosomal RNA [K01979]
141079227: small subunit 18S ribosomal RNA [K01979]
141079228: small subunit 18S ribosomal RNA [K01979]
141079229: small subunit 18S ribosomal RNA [K01979]
141079230: small subunit 18S ribosomal RNA [K01979]
141079231: small subunit 18S ribosomal RNA [K01979]
141079268: small subunit 18S ribosomal RNA [K01979]
141079269: small subunit 18S ribosomal RNA [K01979]
141079271: small subunit 18S ribosomal RNA [K01979]
141079272: small subunit 18S ribosomal RNA [K01979]
141079273: small subunit 18S ribosomal RNA [K01979]
141079274: small subunit 18S ribosomal RNA [K01979]
141079275: small subunit 18S ribosomal RNA [K01979]
141079277: small subunit 18S ribosomal RNA [K01979]
141079292: small subunit 18S ribosomal RNA [K01979]
141079293: small subunit 18S ribosomal RNA [K01979]
141079294: small subunit 18S ribosomal RNA [K01979]
141079295: small subunit 18S ribosomal RNA [K01979]
141079297: small subunit 18S ribosomal RNA [K01979]
141079298: small subunit 18S ribosomal RNA [K01979]
141079299: small subunit 18S ribosomal RNA [K01979]
141079366: small subunit 18S ribosomal RNA [K01979]
141079367: small subunit 18S ribosomal RNA [K01979]
141079368: small subunit 18S ribosomal RNA [K01979]
141079369: small subunit 18S ribosomal RNA [K01979]
141079371: small subunit 18S ribosomal RNA [K01979]
141079372: small subunit 18S ribosomal RNA [K01979]
141079374: small subunit 18S ribosomal RNA [K01979]
141079375: small subunit 18S ribosomal RNA [K01979]
141079376: small subunit 18S ribosomal RNA [K01979]
141079377: small subunit 18S ribosomal RNA [K01979]
141079378: small subunit 18S ribosomal RNA [K01979]
141079379: small subunit 18S ribosomal RNA [K01979]
141079380: small subunit 18S ribosomal RNA [K01979]
141079381: small subunit 18S ribosomal RNA [K01979]
141079383: small subunit 18S ribosomal RNA [K01979]
141079384: small subunit 18S ribosomal RNA [K01979]
141079385: small subunit 18S ribosomal RNA [K01979]
141079386: small subunit 18S ribosomal RNA [K01979]
141079387: small subunit 18S ribosomal RNA [K01979]
141079388: small subunit 18S ribosomal RNA [K01979]
141079400: small subunit 18S ribosomal RNA [K01979]
141079401: small subunit 18S ribosomal RNA [K01979]
141079402: small subunit 18S ribosomal RNA [K01979]
141079411: small subunit 18S ribosomal RNA [K01979]
141079423: small subunit 18S ribosomal RNA [K01979]
141079429: small subunit 18S ribosomal RNA [K01979]
141079430: small subunit 18S ribosomal RNA [K01979]
141079437: small subunit 18S ribosomal RNA [K01979]
141079438: small subunit 18S ribosomal RNA [K01979]
141079523: small subunit 18S ribosomal RNA [K01979]
141079524: small subunit 18S ribosomal RNA [K01979]
141079525: small subunit 18S ribosomal RNA [K01979]
141079526: small subunit 18S ribosomal RNA [K01979]
141079527: small subunit 18S ribosomal RNA [K01979]
141079563: small subunit 18S ribosomal RNA [K01979]
141079564: small subunit 18S ribosomal RNA [K01979]
141079565: small subunit 18S ribosomal RNA [K01979]
141079573: small subunit 18S ribosomal RNA [K01979]
141079576: small subunit 18S ribosomal RNA [K01979]
141079577: small subunit 18S ribosomal RNA [K01979]
141079888: small subunit 18S ribosomal RNA [K01979]
141079889: small subunit 18S ribosomal RNA [K01979]
141079890: small subunit 18S ribosomal RNA [K01979]
141079891: small subunit 18S ribosomal RNA [K01979]
141079892: small subunit 18S ribosomal RNA [K01979]
141079893: small subunit 18S ribosomal RNA [K01979]
141079894: small subunit 18S ribosomal RNA [K01979]
141079907: small subunit 18S ribosomal RNA [K01979]
141079908: small subunit 18S ribosomal RNA [K01979]
141079909: small subunit 18S ribosomal RNA [K01979]
141079910: small subunit 18S ribosomal RNA [K01979]
141079911: small subunit 18S ribosomal RNA [K01979]
141079933: small subunit 18S ribosomal RNA [K01979]
141079934: small subunit 18S ribosomal RNA [K01979]
141079948: small subunit 18S ribosomal RNA [K01979]
141079949: small subunit 18S ribosomal RNA [K01979]
141079950: small subunit 18S ribosomal RNA [K01979]
141079951: small subunit 18S ribosomal RNA [K01979]
141079952: small subunit 18S ribosomal RNA [K01979]
141079953: small subunit 18S ribosomal RNA [K01979]
141079954: small subunit 18S ribosomal RNA [K01979]
141079971: small subunit 18S ribosomal RNA [K01979]
141079972: small subunit 18S ribosomal RNA [K01979]
141079975: small subunit 18S ribosomal RNA [K01979]
141079981: small subunit 18S ribosomal RNA [K01979]
141079982: small subunit 18S ribosomal RNA [K01979]
141080002: small subunit 18S ribosomal RNA [K01979]
141080003: small subunit 18S ribosomal RNA [K01979]
141080005: small subunit 18S ribosomal RNA [K01979]
141080006: small subunit 18S ribosomal RNA [K01979]
141080007: small subunit 18S ribosomal RNA [K01979]
141080018: small subunit 18S ribosomal RNA [K01979]
141080025: small subunit 18S ribosomal RNA [K01979]
141080026: small subunit 18S ribosomal RNA [K01979]
141080030: small subunit 18S ribosomal RNA [K01979]
141080031: small subunit 18S ribosomal RNA [K01979]
141080035: small subunit 18S ribosomal RNA [K01979]
141080036: small subunit 18S ribosomal RNA [K01979]
141080040: small subunit 18S ribosomal RNA [K01979]
141080046: small subunit 18S ribosomal RNA [K01979]
141080047: small subunit 18S ribosomal RNA [K01979]
141080075: small subunit 18S ribosomal RNA [K01979]
141080076: small subunit 18S ribosomal RNA [K01979]
141080077: small subunit 18S ribosomal RNA [K01979]
141080084: small subunit 18S ribosomal RNA [K01979]
141080089: small subunit 18S ribosomal RNA [K01979]
141080090: small subunit 18S ribosomal RNA [K01979]
141080096: small subunit 18S ribosomal RNA [K01979]
141080097: small subunit 18S ribosomal RNA [K01979]
141080118: small subunit 18S ribosomal RNA [K01979]
141080119: small subunit 18S ribosomal RNA [K01979]
141080120: small subunit 18S ribosomal RNA [K01979]
141080121: small subunit 18S ribosomal RNA [K01979]
141080122: small subunit 18S ribosomal RNA [K01979]
141080123: small subunit 18S ribosomal RNA [K01979]
141080134: small subunit 18S ribosomal RNA [K01979]
141080140: small subunit 18S ribosomal RNA [K01979]
141080141: small subunit 18S ribosomal RNA [K01979]
141080160: small subunit 18S ribosomal RNA [K01979]
141080161: small subunit 18S ribosomal RNA [K01979]
141080162: small subunit 18S ribosomal RNA [K01979]
141080170: small subunit 18S ribosomal RNA [K01979]
141080198: small subunit 18S ribosomal RNA [K01979]
141080204: small subunit 18S ribosomal RNA [K01979]
141080205: small subunit 18S ribosomal RNA [K01979]
141080211: small subunit 18S ribosomal RNA [K01979]
141080212: small subunit 18S ribosomal RNA [K01979]
141080217: small subunit 18S ribosomal RNA [K01979]
141080218: small subunit 18S ribosomal RNA [K01979]
141080222: small subunit 18S ribosomal RNA [K01979]
141080228: small subunit 18S ribosomal RNA [K01979]
141080229: small subunit 18S ribosomal RNA [K01979]
141080231: small subunit 18S ribosomal RNA [K01979]
141080237: small subunit 18S ribosomal RNA [K01979]
141080238: small subunit 18S ribosomal RNA [K01979]
141080263: small subunit 18S ribosomal RNA [K01979]
141080266: small subunit 18S ribosomal RNA [K01979]
141080270: small subunit 18S ribosomal RNA [K01979]
141080276: small subunit 18S ribosomal RNA [K01979]
141080277: small subunit 18S ribosomal RNA [K01979]
141080281: small subunit 18S ribosomal RNA [K01979]
141080286: small subunit 18S ribosomal RNA [K01979]
141080292: small subunit 18S ribosomal RNA [K01979]
141080293: small subunit 18S ribosomal RNA [K01979]
141080298: small subunit 18S ribosomal RNA [K01979]
141080299: small subunit 18S ribosomal RNA [K01979]
141080307: small subunit 18S ribosomal RNA [K01979]
141080308: small subunit 18S ribosomal RNA [K01979]
141080315: small subunit 18S ribosomal RNA [K01979]
141080316: small subunit 18S ribosomal RNA [K01979]
141080318: small subunit 18S ribosomal RNA [K01979]
141080321: small subunit 18S ribosomal RNA [K01979]
141080322: small subunit 18S ribosomal RNA [K01979]
141080327: small subunit 18S ribosomal RNA [K01979]
141080328: small subunit 18S ribosomal RNA [K01979]
141087982: small subunit 18S ribosomal RNA [K01979]
141087983: small subunit 18S ribosomal RNA [K01979]
141087984: small subunit 18S ribosomal RNA [K01979]
141087985: small subunit 18S ribosomal RNA [K01979]
141087987: small subunit 18S ribosomal RNA [K01979]
141087988: small subunit 18S ribosomal RNA [K01979]
141087989: small subunit 18S ribosomal RNA [K01979]
141087990: small subunit 18S ribosomal RNA [K01979]
141098126: small subunit 18S ribosomal RNA [K01979]
141098178: small subunit 18S ribosomal RNA [K01979]
141098179: small subunit 18S ribosomal RNA [K01979]
141047608: large subunit 28S/25S ribosomal RNA [K01982]
141048239: large subunit 28S/25S ribosomal RNA [K01982]
141048240: large subunit 28S/25S ribosomal RNA [K01982]
141052204: large subunit 28S/25S ribosomal RNA [K01982]
141052205: large subunit 28S/25S ribosomal RNA [K01982]
141052807: large subunit 28S/25S ribosomal RNA [K01982]
141055976: large subunit 28S/25S ribosomal RNA [K01982]
141055977: large subunit 28S/25S ribosomal RNA [K01982]
141059408: large subunit 28S/25S ribosomal RNA [K01982]
141059409: large subunit 28S/25S ribosomal RNA [K01982]
141059410: large subunit 28S/25S ribosomal RNA [K01982]
141059411: large subunit 28S/25S ribosomal RNA [K01982]
141059414: large subunit 28S/25S ribosomal RNA [K01982]
141059415: large subunit 28S/25S ribosomal RNA [K01982]
141059416: large subunit 28S/25S ribosomal RNA [K01982]
141059417: large subunit 28S/25S ribosomal RNA [K01982]
141059418: large subunit 28S/25S ribosomal RNA [K01982]
141059419: large subunit 28S/25S ribosomal RNA [K01982]
141059420: large subunit 28S/25S ribosomal RNA [K01982]
141059421: large subunit 28S/25S ribosomal RNA [K01982]
141059422: large subunit 28S/25S ribosomal RNA [K01982]
141059423: large subunit 28S/25S ribosomal RNA [K01982]
141059426: large subunit 28S/25S ribosomal RNA [K01982]
141059427: large subunit 28S/25S ribosomal RNA [K01982]
141059428: large subunit 28S/25S ribosomal RNA [K01982]
141059429: large subunit 28S/25S ribosomal RNA [K01982]
141059430: large subunit 28S/25S ribosomal RNA [K01982]
141059431: large subunit 28S/25S ribosomal RNA [K01982]
141059432: large subunit 28S/25S ribosomal RNA [K01982]
141059433: large subunit 28S/25S ribosomal RNA [K01982]
141059434: large subunit 28S/25S ribosomal RNA [K01982]
141059436: large subunit 28S/25S ribosomal RNA [K01982]
141059438: large subunit 28S/25S ribosomal RNA [K01982]
141059439: large subunit 28S/25S ribosomal RNA [K01982]
141059440: large subunit 28S/25S ribosomal RNA [K01982]
141059441: large subunit 28S/25S ribosomal RNA [K01982]
141059442: large subunit 28S/25S ribosomal RNA [K01982]
141059444: large subunit 28S/25S ribosomal RNA [K01982]
141059445: large subunit 28S/25S ribosomal RNA [K01982]
141059447: large subunit 28S/25S ribosomal RNA [K01982]
141059448: large subunit 28S/25S ribosomal RNA [K01982]
141059449: large subunit 28S/25S ribosomal RNA [K01982]
141059451: large subunit 28S/25S ribosomal RNA [K01982]
141059452: large subunit 28S/25S ribosomal RNA [K01982]
141059453: large subunit 28S/25S ribosomal RNA [K01982]
141059454: large subunit 28S/25S ribosomal RNA [K01982]
141059455: large subunit 28S/25S ribosomal RNA [K01982]
141059456: large subunit 28S/25S ribosomal RNA [K01982]
141059458: large subunit 28S/25S ribosomal RNA [K01982]
141059459: large subunit 28S/25S ribosomal RNA [K01982]
141059460: large subunit 28S/25S ribosomal RNA [K01982]
141059461: large subunit 28S/25S ribosomal RNA [K01982]
141059463: large subunit 28S/25S ribosomal RNA [K01982]
141059464: large subunit 28S/25S ribosomal RNA [K01982]
141059465: large subunit 28S/25S ribosomal RNA [K01982]
141059466: large subunit 28S/25S ribosomal RNA [K01982]
141072965: large subunit 28S/25S ribosomal RNA [K01982]
141072967: large subunit 28S/25S ribosomal RNA [K01982]
141072968: large subunit 28S/25S ribosomal RNA [K01982]
141072969: large subunit 28S/25S ribosomal RNA [K01982]
141075940: large subunit 28S/25S ribosomal RNA [K01982]
141075941: large subunit 28S/25S ribosomal RNA [K01982]
141078182: large subunit 28S/25S ribosomal RNA [K01982]
141078183: large subunit 28S/25S ribosomal RNA [K01982]
141078184: large subunit 28S/25S ribosomal RNA [K01982]
141078185: large subunit 28S/25S ribosomal RNA [K01982]
141078186: large subunit 28S/25S ribosomal RNA [K01982]
141078187: large subunit 28S/25S ribosomal RNA [K01982]
141078189: large subunit 28S/25S ribosomal RNA [K01982]
141078190: large subunit 28S/25S ribosomal RNA [K01982]
141078191: large subunit 28S/25S ribosomal RNA [K01982]
141078193: large subunit 28S/25S ribosomal RNA [K01982]
141078194: large subunit 28S/25S ribosomal RNA [K01982]
141078195: large subunit 28S/25S ribosomal RNA [K01982]
141078196: large subunit 28S/25S ribosomal RNA [K01982]
141078257: large subunit 28S/25S ribosomal RNA [K01982]
141078258: large subunit 28S/25S ribosomal RNA [K01982]
141078259: large subunit 28S/25S ribosomal RNA [K01982]
141078260: large subunit 28S/25S ribosomal RNA [K01982]
141078261: large subunit 28S/25S ribosomal RNA [K01982]
141078263: large subunit 28S/25S ribosomal RNA [K01982]
141078264: large subunit 28S/25S ribosomal RNA [K01982]
141078265: large subunit 28S/25S ribosomal RNA [K01982]
141078267: large subunit 28S/25S ribosomal RNA [K01982]
141078268: large subunit 28S/25S ribosomal RNA [K01982]
141078269: large subunit 28S/25S ribosomal RNA [K01982]
141078270: large subunit 28S/25S ribosomal RNA [K01982]
141078271: large subunit 28S/25S ribosomal RNA [K01982]
141078272: large subunit 28S/25S ribosomal RNA [K01982]
141078273: large subunit 28S/25S ribosomal RNA [K01982]
141078275: large subunit 28S/25S ribosomal RNA [K01982]
141078317: large subunit 28S/25S ribosomal RNA [K01982]
141078319: large subunit 28S/25S ribosomal RNA [K01982]
141078320: large subunit 28S/25S ribosomal RNA [K01982]
141078321: large subunit 28S/25S ribosomal RNA [K01982]
141078322: large subunit 28S/25S ribosomal RNA [K01982]
141078323: large subunit 28S/25S ribosomal RNA [K01982]
141078335: large subunit 28S/25S ribosomal RNA [K01982]
141078336: large subunit 28S/25S ribosomal RNA [K01982]
141078337: large subunit 28S/25S ribosomal RNA [K01982]
141078340: large subunit 28S/25S ribosomal RNA [K01982]
141078341: large subunit 28S/25S ribosomal RNA [K01982]
141078342: large subunit 28S/25S ribosomal RNA [K01982]
141078380: large subunit 28S/25S ribosomal RNA [K01982]
141078382: large subunit 28S/25S ribosomal RNA [K01982]
141078383: large subunit 28S/25S ribosomal RNA [K01982]
141078451: large subunit 28S/25S ribosomal RNA [K01982]
141078454: large subunit 28S/25S ribosomal RNA [K01982]
141078455: large subunit 28S/25S ribosomal RNA [K01982]
141078456: large subunit 28S/25S ribosomal RNA [K01982]
141078457: large subunit 28S/25S ribosomal RNA [K01982]
141078458: large subunit 28S/25S ribosomal RNA [K01982]
141078459: large subunit 28S/25S ribosomal RNA [K01982]
141078460: large subunit 28S/25S ribosomal RNA [K01982]
141078461: large subunit 28S/25S ribosomal RNA [K01982]
141078462: large subunit 28S/25S ribosomal RNA [K01982]
141078463: large subunit 28S/25S ribosomal RNA [K01982]
141078465: large subunit 28S/25S ribosomal RNA [K01982]
141078466: large subunit 28S/25S ribosomal RNA [K01982]
141078467: large subunit 28S/25S ribosomal RNA [K01982]
141078468: large subunit 28S/25S ribosomal RNA [K01982]
141078470: large subunit 28S/25S ribosomal RNA [K01982]
141078471: large subunit 28S/25S ribosomal RNA [K01982]
141078472: large subunit 28S/25S ribosomal RNA [K01982]
141078473: large subunit 28S/25S ribosomal RNA [K01982]
141078474: large subunit 28S/25S ribosomal RNA [K01982]
141078475: large subunit 28S/25S ribosomal RNA [K01982]
141078477: large subunit 28S/25S ribosomal RNA [K01982]
141078478: large subunit 28S/25S ribosomal RNA [K01982]
141078479: large subunit 28S/25S ribosomal RNA [K01982]
